Organism: Zea mays HP301
Source: MaizeGDB_E2P2_HP301 E2P2 pathway table (computationally predicted pathway/genome database)
The source copy stores no step order; order and directions below are inferred from shared metabolites.

Reaction steps:
1. geranylgeranyl diphosphate => (-)-ent-copalyl diphosphate (EC 5.5.1.13)
   enzyme: ent-copalyl diphosphate synthase, encoded by Zm00027ab021200, Zm00027ab048300, Zm00027ab168880, Zm00027ab168940, Zm00027ab168980, Zm00027ab168990, Zm00027ab421730
2. (-)-ent-copalyl diphosphate => diphosphate + ent-kaurene (EC 4.2.3.19)
   enzyme: ent-kaurene synthase, encoded by Zm00027ab071240, Zm00027ab178480, Zm00027ab421740
3. ent-kaurene + H+ + NADPH + dioxygen => kauralexin A1 + H2O + NADP+ (EC 1.14.13.-)
   no enzyme is linked to this step in the database
4. kauralexin A1 + dioxygen => kauralexin A3 + H2O (EC 1.13.12.-)
   no enzyme is linked to this step in the database
5. kauralexin A3 + NADPH + dioxygen => NADP+ + H2O + kauralexin A2 (EC 1.14.13.-)
   no enzyme is linked to this step in the database
6. (-)-ent-copalyl diphosphate => diphosphate + ent-isokaurene (EC 4.2.3.103)
   no enzyme is linked to this step in the database
   follows step 1
7. ent-isokaurene + H+ + NADPH + dioxygen => kauralexin B1 + H2O + NADP+ (EC 1.14.13.-)
   no enzyme is linked to this step in the database
8. kauralexin B1 + dioxygen => kauralexin B3 + H2O (EC 1.13.12.-)
   no enzyme is linked to this step in the database
9. kauralexin B3 + NADPH + dioxygen => NADP+ + H2O + kauralexin B2 (EC 1.14.13.-)
   no enzyme is linked to this step in the database

Genes (10): Zm00027ab021200, Zm00027ab048300, Zm00027ab168880, Zm00027ab168940, Zm00027ab168980, Zm00027ab168990, Zm00027ab421730, Zm00027ab071240, Zm00027ab178480, Zm00027ab421740

The pathway described above is: kauralexin biosynthesis

Identifier: PWY-6887
Pathway class: Diterpenoid Biosynthesis; Terpenoid Phytoalexin Biosynthesis
Sub-pathways: ent-kaurene biosynthesis I
Expected taxonomic range: Embryophyta
Expected taxonomic range: Embryophyta
References: PMID 16660976, 21402917, 17141283

Summary (from the reference record of this pathway):
General Background Kauralexins are a class of ent-kaurene-related diterpenoid defense compounds found in maize. They are produced in response to a variety of biotic threats, including the larvae of the European corn borer Ostrinia nubilalis and fungi such as Rhizopus microsporus and Fusarium graminearum. Jasmonic acid and ethylene can also work synergistically to promote kauralexin production. Kauralexins can also be detected in the scutella of 19 diverse maize inbred lines suggesting that these compounds are broadly or universally expressed among all maize varieties [PMID 21402917]. Importantly, at low concentrations, kauralexin A3 and kauralexin B3 reduce the growth of R. microsporus and C.graminicola. In addition, in choice and nonchoice assays Ostrinia nubilalis consume less tissue treated with these compounds than untreated control tissue, indicating that kauralexins also have anti-feedant properties [PMID 21402917]. About This Pathway Although many of the compounds in this pathway have been identified experimentally, notably kauralexin A1, A2, A3, and B1, B2, and B3 [PMID 21402917] the overall pathway scheme is proposed largely based on the sequence of enzymatic activities observed in other terpenoid biosynthetic routes, such as juvenile hormone III biosynthesis I. Several lines of evidence suggest that kauralexin production depends on the activity of An2, including the increased level of An2 transcripts that accumulate prior to kauralexin accumulation [PMID 21402917]. Tranformation of ent-CPP to ent-kaurene and ent-isokaurene likely requires the activity two different synthases. In rice, these labdane-related diterpene cyclases show show quite stringent specificity. For example, OsKS1 (kaurane synthase 1) produces ent-kaurene whereas OsKSL5/6 (kaurane-synthase-like 5/6) appears to primarily catalyze the formation of ent-isokaurene [PMID 17141283]. Maize may have similarly stereospecific kaurene synthases. The remainder of the reactions in the pathway are likely catalyzed by one or more cytochrome p450 enzymes and the predicted NADPH cofactors and oxygen inputs have been included on that basis. It is likely that these p450 enzymes would catalyze the formation of an alcohol and then its conversion to an aldehyde and finally a carboxylic acid to give rise to kauralexin A1 and kauralexin B1. The same series of reactions would likely be repeated on a different carbon atom to produce first two alcohols (not shown) followed by aldehydes kauralexin A3 and kauralexin B3 and finally the dicarboxylates kauralexin A2 and kauralexin B2. This series of reactions has been observed for several other p450 enzymes that act in plant secondary metabolism, such as those that participate in costunolide biosynthesis and gibberellin metabolism [PMID 12127586, 20351109, 11722763]. Identification of all of the unknown enzymes and the intermediate compounds that participate in kauralexin biosynthesis will lead to a better understanding of this overall pathway and its role in maize defense against fungi, herbivory, and other biotic threats.
